RNA biosynthesis > RNA polymerase II-dependent transcription > transcription initiation > TATA box-binding protein (TBP) regulation > NC2 regulator heterodimer > component alpha
Oryza sativa Japonica Group, MapMan bin assignment (MapMan store resource 541)

Identifier: 15.3.3.6.1.1
Parent bin: RNA biosynthesis > RNA polymerase II-dependent transcription > transcription initiation > TATA box-binding protein (TBP) regulation > NC2 regulator heterodimer

Genes assigned to this bin (2):
- LOC4339189 (uncharacterized LOC4339189)
- LOC4350685 (dr1-associated corepressor)
